Receptor: ITGAM_ITGB2L
Organism: Danio rerio

Ligands in cell-cell communication lists:
jam3a: listed by CellChatDB; JAM signalling; cell-cell contact; KEGG: mmu04514
jam3b (Junctional adhesion molecule 3B): listed by CellChatDB; JAM signalling; cell-cell contact; KEGG: mmu04514